Organism: Xanthomonas campestris pv. campestris str. ATCC 33913. Proteins placed by automatic annotation (unreviewed entries).

Member: 3-oxoacyl-[acyl-carrier-protein] reductase (EC 1.1.1.100). Genes: fabG (XCC1018, Q8PBU9)
  a (3R)-hydroxyacyl-[ACP] + NADP(+) = a 3-oxoacyl-[ACP] + NADPH + H(+) [RHEA:17397]
Member: beta-ketoacyl-[acyl-carrier-protein] synthase I (EC 2.3.1.41). Genes: fabB (XCC0581, Q8PCX0)
  a fatty acyl-[ACP] + malonyl-[ACP] + H(+) = a 3-oxoacyl-[ACP] + holo-[ACP] + CO2 [RHEA:22836]
  (3Z)-decenoyl-[ACP] + malonyl-[ACP] + H(+) = 3-oxo-(5Z)-dodecenoyl-[ACP] + holo-[ACP] + CO2 [RHEA:54940]
Member: beta-ketoacyl-[acyl-carrier-protein] synthase I (EC 2.3.1.41); beta-ketoacyl-[acyl-carrier-protein] synthase II (EC 2.3.1.179). Genes: fabF (XCC1020, Q8PBU8)
  a fatty acyl-[ACP] + malonyl-[ACP] + H(+) = a 3-oxoacyl-[ACP] + holo-[ACP] + CO2 [RHEA:22836]
  (9Z)-hexadecenoyl-[ACP] + malonyl-[ACP] + H(+) = 3-oxo-(11Z)-octadecenoyl-[ACP] + holo-[ACP] + CO2 [RHEA:55040]
Other members. Genes: fabF (XCC3998, Q8P3S1), bccP (XCC0517, Q8PD28)

Pathway: fatty acid biosynthesis (lipid metabolism) in Xanthomonas campestris pv. campestris str. ATCC 33913.
